Organism: Lolium perenne
Source: MapMan bin assignment (PLAZA 5.0)

Genes assigned to this bin (2):
- V3.Lp_chr2_0G14468
- V3.Lp_chr2_0G16000

MapMan bin: Protein biosynthesis > ribosome biogenesis > rRNA biosynthesis > rRNA processing factor (IRP1)
Identifier: 17.1.1.4
Parent bin: Protein biosynthesis > ribosome biogenesis > rRNA biosynthesis
